Bacteroides humanifaecis KGMB07931

Carbohydrate-active enzymes of this genome, by CAZy family (locus or protein name [GenBank protein]).
Taxonomy ID: 2792859
Lineage: cellular organisms; Bacteria; Pseudomonadati; FCB group; Bacteroidota/Chlorobiota group; Bacteroidota; Bacteroidia; Bacteroidales; Bacteroidaceae; Bacteroides
Glycoside Hydrolases (GH) in 159 proteins; GlycosylTransferases (GT) in 63 proteins; Polysaccharide Lyases (PL) in 2 proteins; Carbohydrate Esterases (CE) in 8 proteins; Carbohydrate-Binding Modules (CBM) in 15 proteins

GH2
  JXR92_001700 [UDB44398.1]
  JXR92_000505 [UDB44185.1]
  JXR92_012100 [UDB43113.1]
  JXR92_008855 [UDB42510.1]
  JXR92_015380 [UDB43720.1]
  JXR92_002295 [UDB44510.1]
  JXR92_002640 [UDB44575.1]
  JXR92_016585 [UDB43937.1]
  JXR92_005555 [UDB45129.1]
  JXR92_000135 [UDB44119.1]
  JXR92_000930 [UDB44263.1]
  JXR92_004575 [UDB44942.1]
  JXR92_009980 [UDB42727.1]
GH2+CBM32
  JXR92_004410 [UDB44909.1]
GH2+CBMnc+GH2
  JXR92_002285 [UDB44508.1]
GH3
  JXR92_015355 [UDB43715.1]
  JXR92_011625 (BglX) [UDB43030.1]
  JXR92_001735 [UDB44405.1]
  JXR92_004820 [UDB44990.1]
  JXR92_001730 [UDB44404.1]
  JXR92_005240 [UDB45072.1]
  JXR92_002375 (BglX) [UDB44525.1]
  JXR92_016310 [UDB43882.1]
  JXR92_002360 (BglX) [UDB44522.1]
  JXR92_009515 (BglX) [UDB42635.1]
  JXR92_004475 [UDB44922.1]
  JXR92_007505 [UDB45700.1]
  JXR92_015360 [UDB43716.1]
  JXR92_002250 (fragment) [UDB44501.1]
  JXR92_000765 [UDB44235.1]
  JXR92_002845 (BglX) [UDB44614.1]
  JXR92_005245 [UDB45073.1]
  JXR92_005560 [UDB45130.1]
GH5
  JXR92_004815 [UDB44989.1]
  JXR92_001680 [UDB44394.1]
  JXR92_001685 [UDB44395.1]
  JXR92_005540 [UDB45126.1]
  JXR92_002275 [UDB44506.1]
GH9
  JXR92_003690 [UDB44774.1]
GH9+CEnc
  JXR92_008580 [UDB42458.1]
GH13
  JXR92_012775 [UDB43239.1]
  JXR92_012795 [UDB43243.1]
  JXR92_009580 [UDB42648.1]
  JXR92_009040 (PulA) [UDB42545.1]
GH13+CBM58+GH13
  JXR92_008895 [UDB42518.1]
GH15
  JXR92_013010 [UDB43285.1]
GH16
  JXR92_009505 [UDB42633.1]
GH18
  JXR92_015145 [UDB43679.1]
  JXR92_016880 [UDB43995.1]
  JXR92_008045 [UDB45590.1]
  JXR92_008075 [UDB45596.1]
GH20
  JXR92_000285 [UDB44142.1]
  JXR92_008745 [UDB42489.1]
  JXR92_006235 (fragment) [UDB45254.1]
  JXR92_016695 [UDB43959.1]
GH23
  JXR92_016025 [UDB43834.1]
  JXR92_009220 [UDB42577.1]
GH23+CBM50
  JXR92_007080 [UDB45407.1]
GH24
  JXR92_015600 [UDB43757.1]
GH25
  JXR92_010040 [UDB42739.1]
GH26
  JXR92_001590 [UDB44378.1]
GH26+CBM112+GH26
  JXR92_001655 [UDB44389.1]
GH27
  JXR92_009905 [UDB42712.1]
GH29
  JXR92_008530 [UDB42448.1]
  JXR92_002300 [UDB44511.1]
  JXR92_002805 [UDB44606.1]
GH30
  JXR92_001265 [UDB44321.1]
GH31
  JXR92_016640 (fragment) [UDB43948.1]
  JXR92_005550 [UDB45128.1]
  JXR92_002305 [UDB44512.1]
  JXR92_013640 [UDB43398.1]
  JXR92_003675 [UDB44771.1]
  JXR92_004480 [UDB44923.1]
GH32
  JXR92_008640 [UDB42468.1]
  JXR92_008650 [UDB42470.1]
  JXR92_008645 [UDB42469.1]
GH35+CBM32
  JXR92_000120 (fragment) [UDB45762.1]
GH36
  JXR92_011590 [UDB43024.1]
  JXR92_010740 [UDB42866.1]
GH38
  JXR92_004425 [UDB44912.1]
GH42
  JXR92_002290 [UDB44509.1]
GH43
  JXR92_004515 [UDB44930.1]
  JXR92_000115 [UDB44117.1]
  JXR92_002350 [UDB44520.1]
  JXR92_004605 [UDB44948.1]
  JXR92_011615 (fragment) [UDB43028.1]
  JXR92_000925 [UDB44262.1]
  JXR92_011595 [UDB43025.1]
  JXR92_000910 [UDB44259.1]
  JXR92_004595 [UDB44946.1]
  JXR92_004600 [UDB44947.1]
  JXR92_004615 [UDB44950.1]
  JXR92_002800 [UDB44605.1]
GH43+CBM6
  JXR92_010370 [UDB42802.1]
GH51
  JXR92_010145 [UDB42760.1]
  JXR92_000140 [UDB45763.1]
GH53
  JXR92_008850 [UDB42509.1]
GH55
  JXR92_016430 [UDB43906.1]
  JXR92_016425 [UDB43905.1]
GH57
  JXR92_007930 [UDB45567.1]
GH63
  JXR92_000295 [UDB44144.1]
  JXR92_002645 [UDB44576.1]
GH65
  JXR92_011630 [UDB43031.1]
  JXR92_008835 [UDB42506.1]
GH66
  JXR92_013645 [UDB43399.1]
GH73+CBM50
  JXR92_014420 [UDB43542.1]
GH74
  JXR92_001000 [UDB44276.1]
GH76
  JXR92_004460 [UDB44919.1]
  JXR92_004435 [UDB44914.1]
  JXR92_000970 [UDB44270.1]
GH78
  JXR92_004470 [UDB44921.1]
  JXR92_004620 [UDB44951.1]
GH84
  JXR92_016775 [UDB43974.1]
GH88
  JXR92_004955 [UDB45016.1]
GH92
  JXR92_004465 [UDB44920.1]
  JXR92_004355 [UDB45685.1]
  JXR92_000310 [UDB44147.1]
  JXR92_016750 [UDB43969.1]
  JXR92_008050 [UDB45591.1]
  JXR92_004345 [UDB44898.1]
  JXR92_016745 [UDB43968.1]
  JXR92_008100 [UDB45601.1]
  JXR92_008020 [UDB45585.1]
  JXR92_008085 [UDB45598.1]
  JXR92_000915 [UDB44260.1]
  JXR92_008005 [UDB45582.1]
  JXR92_004360 [UDB44900.1]
GH94
  JXR92_001705 [UDB44399.1]
GH95
  JXR92_005565 [UDB45131.1]
GH97
  JXR92_000500 [UDB44184.1]
  JXR92_001715 [UDB44401.1]
  JXR92_016940 [UDB44006.1]
  JXR92_009530 [UDB42638.1]
  JXR92_004420 [UDB44911.1]
  JXR92_013635 [UDB43397.1]
  JXR92_009915 [UDB42714.1]
  JXR92_002280 [UDB44507.1]
  JXR92_011620 [UDB43029.1]
GH109
  JXR92_000845 [UDB44248.1]
GH125
  JXR92_004440 [UDB44915.1]
  JXR92_000905 [UDB44258.1]
  JXR92_000290 [UDB44143.1]
GH127
  JXR92_000145 [UDB44120.1]
GH130
  JXR92_008095 [UDB45600.1]
  JXR92_001585 [UDB44377.1]
GH133
  JXR92_007920 [UDB45565.1]
GH144
  JXR92_002825 [UDB44610.1]
  JXR92_002355 [UDB44521.1]
  JXR92_002820 [UDB44609.1]
  JXR92_002385 [UDB44527.1]
GH158
  JXR92_009510 [UDB42634.1]
GH171
  JXR92_002170 [UDB44485.1]
  JXR92_002210 [UDB44493.1]
GH172
  JXR92_004610 [UDB44949.1]
GH182
  JXR92_004625 [UDB44952.1]
GHnc
  JXR92_011370 [UDB42985.1]
GT1
  JXR92_012370 [UDB43165.1]
GT2
  JXR92_014120 [UDB43489.1]
  JXR92_003360 [UDB44712.1]
  JXR92_012060 [UDB43107.1]
  JXR92_013875 [UDB43445.1]
  JXR92_014790 [UDB43612.1]
  JXR92_012055 [UDB43106.1]
  JXR92_003290 [UDB44699.1]
  JXR92_005115 [UDB45047.1]
  JXR92_014780 [UDB43610.1]
  JXR92_009810 [UDB42694.1]
  JXR92_005085 [UDB45041.1]
  JXR92_002190 [UDB44489.1]
  JXR92_013845 [UDB43439.1]
  JXR92_000035 [UDB44101.1]
  JXR92_009470 [UDB42627.1]
  JXR92_014100 [UDB43485.1]
  JXR92_014095 [UDB43484.1]
  JXR92_017375 [UDB44087.1]
  JXR92_010980 [UDB42911.1]
  JXR92_001995 [UDB44450.1]
  JXR92_014110 [UDB43487.1]
  JXR92_013860 [UDB43442.1]
  JXR92_012430 (fragment) [UDB43175.1]
  JXR92_005095 [UDB45043.1]
  JXR92_014105 [UDB43486.1]
  JXR92_005045 [UDB45033.1]
GT2+GT4
  JXR92_005110 [UDB45046.1]
GT3
  JXR92_014210 [UDB43506.1]
GT4
  JXR92_012065 [UDB43108.1]
  JXR92_012435 [UDB43176.1]
  JXR92_003285 [UDB44698.1]
  JXR92_012445 [UDB43178.1]
  JXR92_014775 [UDB43609.1]
  JXR92_013870 [UDB43444.1]
  JXR92_010970 [UDB42909.1]
  JXR92_014050 [UDB43476.1]
  JXR92_005025 [UDB45029.1]
  JXR92_012470 [UDB43183.1]
  JXR92_007925 [UDB45566.1]
GT5
  JXR92_007940 (fragment) [UDB45569.1]
GT9
  JXR92_005050 [UDB45034.1]
GT14
  JXR92_003270 [UDB44695.1]
GT19
  JXR92_007115 (LpxB) [UDB45414.1]
GT20
  JXR92_013015 [UDB43286.1]
GT28
  JXR92_002545 (MurG) [UDB44557.1]
GT30
  JXR92_005865 [UDB45184.1]
GT32
  JXR92_014085 [UDB43482.1]
GT35
  JXR92_014205 [UDB43505.1]
  JXR92_001405 (GlgP) [UDB44346.1]
GT51
  JXR92_010685 (MtgA) [UDB42858.1]
  JXR92_012675 [UDB43222.1]
GT100
  JXR92_012045 [UDB43104.1]
GT119
  JXR92_006475 (RodA) [UDB45294.1]
  JXR92_002540 [UDB44556.1]
GTnc
  JXR92_014045 [UDB43475.1]
  JXR92_011950 [UDB43086.1]
  JXR92_005120 [UDB45048.1]
  JXR92_014055 [UDB43477.1]
  JXR92_014340 [UDB43526.1]
  JXR92_011115 [UDB42936.1]
  JXR92_005100 [UDB45044.1]
PL8
  JXR92_004870 [UDB45000.1]
  JXR92_004880 [UDB45002.1]
CE4
  JXR92_003745 [UDB44785.1]
CE7
  JXR92_001690 [UDB44396.1]
  JXR92_000495 [UDB44183.1]
CE11
  JXR92_007615 [UDB45508.1]
CE20
  JXR92_009850 [UDB42701.1]
  JXR92_003710 [UDB44778.1]
CE20+GH43+CBM6
  JXR92_002310 [UDB44513.1]
CBM20+CBM20+GH77
  JXR92_000020 [UDB44098.1]
CBM50
  JXR92_013480 [UDB43368.1]
  JXR92_000420 [UDB44168.1]
CBM50+CBM50+CBM50
  JXR92_011870 [UDB43070.1]
CBM51+GH27
  JXR92_009890 [UDB42709.1]
CBMnc
  JXR92_009945 [UDB42720.1]